Fatty acid biosynthesis in Streptococcus downei MFe28

Class: Lipid metabolism. Proteins placed by automatic annotation (unreviewed entries).

Member: beta-ketoacyl-[acyl-carrier-protein] synthase III (EC 2.3.1.180); branched-chain beta-ketoacyl-[acyl-carrier-protein] synthase (EC 2.3.1.300). Genes: fabH (NCTC11391_00104, A0A380JBD7)
  malonyl-[ACP] + acetyl-CoA + H(+) = 3-oxobutanoyl-[ACP] + CO2 + CoA [RHEA:12080]
  2-methylpropanoyl-CoA + malonyl-[ACP] + H(+) = 4-methyl-3-oxopentanoyl-[ACP] + CO2 + CoA [RHEA:42268]
  3-methylbutanoyl-CoA + malonyl-[ACP] + H(+) = 5-methyl-3-oxohexanoyl-[ACP] + CO2 + CoA [RHEA:42272]
  (2S)-2-methylbutanoyl-CoA + malonyl-[ACP] + H(+) = (4S)-4-methyl-3-oxohexanoyl-[ACP] + CO2 + CoA [RHEA:42276]
Member: 3-oxoacyl-[acyl-carrier-protein] reductase (EC 1.1.1.100). Genes: fabG2 (NCTC11391_00100, A0A380JAM1)
  a (3R)-hydroxyacyl-[ACP] + NADP(+) = a 3-oxoacyl-[ACP] + NADPH + H(+) [RHEA:17397]
Member: beta-ketoacyl-[acyl-carrier-protein] synthase I (EC 2.3.1.41); beta-ketoacyl-[acyl-carrier-protein] synthase II (EC 2.3.1.179). Genes: fabF_1 (NCTC11391_00099, A0A380JBW8), fabF_2 (NCTC11391_01565, A0A380JHG7)
  a fatty acyl-[ACP] + malonyl-[ACP] + H(+) = a 3-oxoacyl-[ACP] + holo-[ACP] + CO2 [RHEA:22836]
  (9Z)-hexadecenoyl-[ACP] + malonyl-[ACP] + H(+) = 3-oxo-(11Z)-octadecenoyl-[ACP] + holo-[ACP] + CO2 [RHEA:55040]
Other members. Genes: acpB (NCTC11391_00103, A0A380JAP2), accB (NCTC11391_00098, A0A380JB80), acpP (NCTC11391_00416, A0A380JBQ0)
